Glycolate biosynthesis in Gibbsiella quercinecans

Class: Organic acid metabolism. Proteins placed by automatic annotation (unreviewed entries).

Sub-pathway: glycolate from 2-phosphoglycolate
Step 1 of 1: phosphoglycolate phosphatase (EC 3.1.3.18). Genes: AWC35_12860 (A0A250B1N3)
  2-phosphoglycolate + H2O = glycolate + phosphate [RHEA:14369]
